Organism: Pseudomonas syringae. Proteins placed by automatic annotation (unreviewed entries).

Other members. Genes: IV01_07165 (A0A085VND7)

Pathway: trehalose biosynthesis (glycan biosynthesis) in Pseudomonas syringae.
